Selenocompound metabolism - Borreliella japonica
KEGG pathway bjo00450
Organism: Borreliella japonica (Prokaryotes > Bacteria > Spirochaetota > Borreliella)
Genes are placed on KEGG's reference pathway by orthology. The organism may not use every step.
Class: Metabolism > Metabolism of other amino acids

Reactions
L-Selenocysteine => L-Alanine + Hydrogen selenide. L-Selenocysteine + Reduced acceptor <=> Hydrogen selenide + L-Alanine + Acceptor (R03599, EC 4.4.1.16). Catalysed by cysteine desulfurase / selenocysteine lyase: QIA21_01020.
L-Selenomethionine => Selenomethionyl-tRNA(Met). ATP + L-Selenomethionine + tRNA(Met) <=> AMP + Diphosphate + Selenomethionyl-tRNA(Met) (R04773, EC 6.1.1.10). Catalysed by methionyl-tRNA synthetase: metG (QIA21_03530).
Selenite => Hydrogen selenide. Hydrogen selenide + 3 NADP+ + 3 H2O <=> Selenite + 3 NADPH + 5 H+ (R03596, EC 1.8.1.9). Catalysed by thioredoxin reductase (NADPH): trxB (QIA21_03175).
Methylselenic acid => Methaneselenol. 2 NADPH + 2 H+ + Methylselenic acid <=> 2 NADP+ + 2 H2O + Methaneselenol (R09372, EC 1.8.1.9). Catalysed by thioredoxin reductase (NADPH): trxB.
